MapMan bin: Photosynthesis > photophosphorylation > photosystem I > LHC-I complex
Species: Trochodendron aralioides
Database: MapMan bin assignment (PLAZA 5.0)
Identifier: 1.1.4.1
Parent bin: Photosynthesis > photophosphorylation > photosystem I
Child terms with annotated genes: Photosynthesis > photophosphorylation > photosystem I > LHC-I complex > component LHCa1 (2); Photosynthesis > photophosphorylation > photosystem I > LHC-I complex > component LHCa2 (2); Photosynthesis > photophosphorylation > photosystem I > LHC-I complex > component LHCa3 (2); Photosynthesis > photophosphorylation > photosystem I > LHC-I complex > component LHCa4 (2); Photosynthesis > photophosphorylation > photosystem I > LHC-I complex > component LHCa5 (1); Photosynthesis > photophosphorylation > photosystem I > LHC-I complex > component LHCa6 (1)

Photosynthesis > photophosphorylation > photosystem I > LHC-I complex > component LHCa1 (2):
TAR623G1639 TAR636G1102

Photosynthesis > photophosphorylation > photosystem I > LHC-I complex > component LHCa2 (2):
- TAR371G0819
- TAR629G1917

Photosynthesis > photophosphorylation > photosystem I > LHC-I complex > component LHCa3 (2):
- TAR629G1173
- TAR627G0450

Photosynthesis > photophosphorylation > photosystem I > LHC-I complex > component LHCa4 (2):
- TAR374G1585
- TAR622G1108

Photosynthesis > photophosphorylation > photosystem I > LHC-I complex > component LHCa5 (1):
TAR376G0759

Photosynthesis > photophosphorylation > photosystem I > LHC-I complex > component LHCa6 (1):
TAR636G1966
